# Carbohydrate metabolism > oxidative pentose phosphate pathway > non-oxidative phase > ribose 5-phosphate isomerase

Organism: Coffea canephora
Source: MapMan bin assignment (PLAZA 5.0)

Genes assigned to this bin (2):
- Cc01_g03210
- Cc11_g08950

Identifier: 3.9.2.1
Parent bin: Carbohydrate metabolism > oxidative pentose phosphate pathway > non-oxidative phase
